Pathway: Base excision repair - Candidatus Kinetoplastidibacterium stringomonadis
KEGG pathway kon03410
Organism: Candidatus Kinetoplastidibacterium stringomonadis (Prokaryotes > Bacteria > Betaproteobacteria > Kinetoplastidibacterium)
Derived from the reference map by orthology, which does not show that the pathway is active here.
Class: Genetic Information Processing > Replication and repair

[Genes]
CONE_0728: endonuclease III [K10773; EC 3.2.2.-, 4.2.99.18]
CONE_0105: uracil-DNA glycosylase [K03648; EC 3.2.2.27]
CONE_0308: formamidopyrimidine-DNA glycosylase [K10563; EC 3.2.2.23, 4.2.99.18]
CONE_0381: DNA-3-methyladenine glycosylase II [K01247; EC 3.2.2.21]
CONE_0103: exodeoxyribonuclease III [K01142; EC 3.1.11.2]
CONE_0504: exodeoxyribonuclease III [K01142; EC 3.1.11.2]
CONE_0642: DNA polymerase I [K02335; EC 2.7.7.7]
CONE_0531: single-stranded-DNA-specific exonuclease [K07462; EC 3.1.-.-]
CONE_0734: DNA ligase (NAD+) [K01972; EC 6.5.1.2]
